Non-homologous end-joining - Centruroides sculpturatus (bark scorpion)
KEGG pathway cscu03450
Organism: Centruroides sculpturatus (bark scorpion) (Eukaryotes > Animals > other Arthropods > Chelicerates)
Genes are placed on KEGG's reference pathway by orthology. The organism may not use every step.
Class: Genetic Information Processing > Replication and repair

[Genes]
- Irbp (111619639): ATP-dependent DNA helicase 2 subunit 1-like [K10884]
- 111635068: X-ray repair cross-complementing protein 5-like [K10885]
- 111631265: protein artemis-like [K10887; EC 3.1.-.-]
- 111624779: DNA-dependent protein kinase catalytic subunit-like [K06642; EC 2.7.11.1]
- 111635302: DNA polymerase lambda-like [K03512; EC 2.7.7.7, 4.2.99.-]
- 111620738: DNA-directed DNA/RNA polymerase mu-like isoform X1 [K03513; EC 2.7.7.7]
- DNAlig4 (111620356): DNA ligase 4-like isoform X1 [K10777; EC 6.5.1.1]
- 111629049: DNA repair protein XRCC4-like isoform X1 [K10886]
- 111635276: non-homologous end-joining factor 1-like isoform X1 [K10980]
- mre11 (111626170): double-strand break repair protein MRE11-like [K10865]
- Fen1 (111623582): flap endonuclease 1-like [K04799; EC 3.1.-.-]
